# Lipid metabolism > glycerolipid metabolism > glycerolipid degradation > phospholipase activities > phospholipase A2 activities > phospholipase A2 (pPLA2-I)

Organism: Oryza sativa Japonica Group
Source: MapMan bin assignment (MapMan store resource 541)

Genes assigned to this bin (1):
- LOC9270956 (phospholipase A I)

Identifier: 5.2.10.2.2.2
Parent bin: Lipid metabolism > glycerolipid metabolism > glycerolipid degradation > phospholipase activities > phospholipase A2 activities
